Organism: Coffea canephora
Source: MapMan bin assignment (PLAZA 5.0)

Genes assigned to this bin (4):
Cc02_g16410, Cc03_g01880, Cc07_g17650, Cc06_g07830

MapMan bin: Protein translocation > chloroplast > outer envelope TOC translocation system > receptor GTPase (Toc90/120/132/159)
Identifier: 23.1.2.2
Parent bin: Protein translocation > chloroplast > outer envelope TOC translocation system
